DTTP biosynthesis in Phytomonospora endophytica

Class: Pyrimidine metabolism. Proteins placed by automatic annotation (unreviewed entries).

Member: thymidylate synthase (FAD) (EC 2.1.1.148). Genes: thyX (HNR73_000407, A0A841FB87)
  dUMP + (6R)-5,10-methylene-5,6,7,8-tetrahydrofolate + NADPH + H(+) = dTMP + (6S)-5,6,7,8-tetrahydrofolate + NADP(+) [RHEA:29043]
